Pathway: RNA polymerase - Rasiella rasia
KEGG pathway mgel03020
Organism: Rasiella rasia (Prokaryotes > Bacteria > Bacteroidota > Rasiella)
Projected from a reference pathway through KEGG orthologs, so not all of it need apply to this organism.
Only part of this genome's gene assignments is listed here.
Class: Genetic Information Processing > Transcription

Genes
* rpoB (G5B37_05530): DNA-directed RNA polymerase subunit beta [K03043; EC 2.7.7.6]
* rpoC (G5B37_05525): DNA-directed RNA polymerase subunit beta' [K03046; EC 2.7.7.6]
